Organism: Enterococcus phoeniculicola ATCC BAA-412. Proteins placed by automatic annotation (unreviewed entries).

Member: acyl phosphate:glycerol-3-phosphate acyltransferase (EC 2.3.1.275). Genes: plsY (UC3_01927, R3WQ45)
  an acyl phosphate + sn-glycerol 3-phosphate = a 1-acyl-sn-glycero-3-phosphate + phosphate [RHEA:34075]
Member: phosphate acyltransferase (EC 2.3.1.274). Genes: plsX (UC3_01318, R3TWB7)
  a fatty acyl-[ACP] + phosphate = an acyl phosphate + holo-[ACP] [RHEA:42292]

Pathway: phospholipid metabolism (lipid metabolism) in Enterococcus phoeniculicola ATCC BAA-412.
